243061.5 (emmamglass/ProbioticsAndWomensHealth): Drug metabolism - other enzymes
Organism: Mycobacterium sherrisii
11 reactions and 12 genes.
The model file names no subsystems; reactions are grouped by the subsystem or pathway that their identifiers have in BiGG, VMH, KEGG or MetaCyc, so a group may be only a fragment of its pathway.
The model names genes by KEGG entries, such as mshg:MSG_04619. These are probably homologs, not this organism's own genes.

1. 6-Methylthiopurine 5'-Monophosphate Ribonucleotide:Diphosphate Phospho-D-Ribosyltransferase (rxn11766_c), EC 2.4.2.8
   6-Methylmercaptopurine + PRPP <-> 6-Methylthioinosine-5'-monophosphate + PPi + H+  (cytosol)
   Genes: mshg:MSG_04619

2. 6-Thioinosine 5'-Monophosphate:Diphosphate Phospho-D-Ribosyltransferase (rxn11765_c), EC 2.4.2.8
   Mercaptopurine + PRPP <-> 6-Thioinosine 5'-monophosphate + PPi + H+  (cytosol)
   Genes: mshg:MSG_04619

3. 6-thioinosine 5'-monophosphate:NAD+ oxidoreductase (rxn11768_c), EC 1.1.1.205
   6-Thioinosine 5'-monophosphate + H2O + NAD <-> 6-Thioxanthine 5'-monophosphate + NADH + H+  (cytosol)
   Genes: mfj:MFLOJ_06250 or mfj:MFLOJ_23500 or ndp:E2C04_13630 or cau:Caur_0616 or mshg:MSG_01040

4. 6-Thioxanthine 5'-Monophosphate:L-Glutamine Amido-Ligase (Amp-Forming) (rxn11772_c), EC 6.3.5.2
   H2O + ATP + L-Glutamine + 6-Thioxanthine 5'-monophosphate <-> 6-Thioguanosine monophosphate + PPi + AMP + L-Glutamate + 3 H+  (cytosol)
   Genes: mfj:MFLOJ_23360

5. 6-Thioguanosine Monophosphate:Diphosphate Phospho-D-Ribosyltransferase (rxn11773_c), EC 2.4.2.8
   Thioguanine + PRPP <-> 6-Thioguanosine monophosphate + PPi + H+  (cytosol)
   Genes: mshg:MSG_04619

6. 5'-deoxy-5-fluorocytidine aminohydrolase (rxn11749_c), EC 3.5.4.5
   5'-Deoxy-5-fluorocytidine + H2O + H+ <-> Doxifluridine + NH3  (cytosol)
   Genes: dau:Daud_2046 or mfj:MFLOJ_22770

7. 5'-deoxy-5-fluorouridine:phosphate deoxy-alpha-D-ribosyltransferase (rxn11750_c), EC 2.4.2.4
   5-FU + 5-Deoxyribose-1-phosphate -> Phosphate + Doxifluridine  (cytosol)
   Genes: mfj:MFLOJ_22760

8. 5-fluorodeoxyuridine:phosphate deoxy-alpha-D-ribosyltransferase (rxn11758_c), EC 2.4.2.4
   deoxyribose-1-phosphate + 5-FU -> Floxuridine + Phosphate  (cytosol)
   Genes: mfj:MFLOJ_22760

9. acetyl-CoA:acetylhydrazine N-acetyltransferase (rxn11778_c), EC 2.3.1.5
   Acetylhydrazine + Acetyl-CoA -> Diacetylhydrazine + CoA  (cytosol)
   Genes: mfj:MFLOJ_40720

10. acetyl-CoA: isoniazid N-acetyltransferase (rxn11776_c), EC 2.3.1.5
   Isoniazid + Acetyl-CoA -> N-Acetylisoniazid + CoA  (cytosol)
   Genes: mfj:MFLOJ_40720

11. alpha-fluoro-beta-ureidopropionic acid amidohydrolase (rxn11756_c), EC 3.5.1.6
   2-Fluoro-3-ureidopropionic acid + H2O + 2 H+ -> alpha-Fluoro-beta-alanine + CO2 + NH3  (cytosol)
   Genes: gpo:GPOL_c46800

Genes: mfj:MFLOJ_06250, mfj:MFLOJ_23500, ndp:E2C04_13630, cau:Caur_0616, mshg:MSG_01040, mshg:MSG_04619, dau:Daud_2046, mfj:MFLOJ_22770, mfj:MFLOJ_22760, mfj:MFLOJ_40720, mfj:MFLOJ_23360, gpo:GPOL_c46800